Organism: Immundisolibacter cernigliae. Proteins placed by automatic annotation (unreviewed entries).

Sub-pathway: AMP from ADP
Step 1 of 1: adenylate kinase (EC 2.7.4.3). Genes: adk (PG2T_08790, A0A1B1YU51)
  AMP + ATP = 2 ADP [RHEA:12973]

Pathway: AMP biosynthesis via salvage pathway (purine metabolism) in Immundisolibacter cernigliae.
